Pentose phosphate pathway in Aurantibacter aestuarii

Class: Carbohydrate degradation. Proteins placed by automatic annotation (unreviewed entries).

Sub-pathway: D-glyceraldehyde 3-phosphate and beta-D-fructose 6-phosphate from D-ribose 5-phosphate and D-xylulose 5-phosphate (non-oxidative stage)
Step 2 of 3: transaldolase (EC 2.2.1.2). Genes: fsa (C7H52_11715, A0A2T1N517)
  D-sedoheptulose 7-phosphate + D-glyceraldehyde 3-phosphate = D-erythrose 4-phosphate + beta-D-fructose 6-phosphate [RHEA:17053]
